Organism: Aquisphaera giovannonii. Proteins placed by automatic annotation (unreviewed entries).

Member: phosphoenolpyruvate carboxykinase (GTP) (EC 4.1.1.32). Genes: pckG (OJF2_26430, A0A5B9W1G1)
  oxaloacetate + GTP = phosphoenolpyruvate + GDP + CO2 [RHEA:10388]
Member: glucose-6-phosphate isomerase (EC 5.3.1.9). Genes: pgi (OJF2_23640, A0A5B9W0T9)
  alpha-D-glucose 6-phosphate = beta-D-fructose 6-phosphate [RHEA:11816]
Member: triose-phosphate isomerase (EC 5.3.1.1). Genes: tpiA (OJF2_69670, A0A5B9WCN2)
  D-glyceraldehyde 3-phosphate = dihydroxyacetone phosphate [RHEA:18585]
Member: pyruvate carboxylase (EC 6.4.1.1). Genes: cfiB (OJF2_72110, A0A5B9WDM0)
  hydrogencarbonate + pyruvate + ATP = oxaloacetate + ADP + phosphate + H(+) [RHEA:20844]

Pathway: gluconeogenesis (carbohydrate biosynthesis) in Aquisphaera giovannonii.
